A KEGG organism pathway
Organism: Chlorocebus sabaeus (green monkey) (Eukaryotes > Animals > Mammals > Primates)
The steps and any description are KEGG's general ones. This genome's genes are matched to them by orthology.

[Interactions and regulation (reference wiring, genes placed by orthology)]
The complex of EEA1 + RAB5A/RAB5B/RAB5C binds PIK3C3.
The complex of DYNC1H1 group (DYNC1H1, DYNC2H1, DYNC1I2, DYNC1I1, DYNC1LI2, DYNC1LI1) + RAB7A/RAB7B + RILP binds the complex of TUBA3E group (TUBA3E, TUBA4A, TUBA8, TUBAL3, TUBA1B, TUBA1A, 103238262 [TUBA], 103247857 [TUBA]) + TUBB group (TUBB, TUBB2A, TUBB6, TUBB3, TUBB4A, TUBB4B, TUBB1, 103222280 [TUBB], 103233776 [TUBB], 103239540 [TUBB]).
TUBA3E group binds TUBB group.

[Genes]
PIK3C3 (103222505): phosphatidylinositol 3-kinase catalytic subunit type 3 [K00914; EC 2.7.1.137]
PIKFYVE (103217737): phosphoinositide kinase, FYVE-type zinc finger containing [K00921; EC 2.7.1.150]
PIK3CA (103221212): phosphatidylinositol-4,5-bisphosphate 3-kinase catalytic subunit alpha [K00922; EC 2.7.1.153]
PIK3CD (103225637): phosphatidylinositol-4,5-bisphosphate 3-kinase catalytic subunit delta [K00922; EC 2.7.1.153]
PIK3CB (103241599): phosphatidylinositol-4,5-bisphosphate 3-kinase catalytic subunit beta [K00922; EC 2.7.1.153]
103218076: alkaline phosphatase [K01077; EC 3.1.3.1]
ALPP (103218079): alkaline phosphatase, placental [K01077; EC 3.1.3.1]
ALPI (103218081): alkaline phosphatase, intestinal [K01077; EC 3.1.3.1]
ALPL (103225436): alkaline phosphatase, liver/bone/kidney [K01077; EC 3.1.3.1]
CTSG (103228742): cathepsin G [K01319; EC 3.4.21.20]
ELANE (103233572): elastase, neutrophil expressed [K01327; EC 3.4.21.37]
PRTN3 (103233573): proteinase 3 [K01350; EC 3.4.21.76]
CTSB (103215319): cathepsin B [K01363; EC 3.4.22.1]
CTSL (103219700): cathepsin L [K01365; EC 3.4.22.15]
103247618: putative cathepsin L-like protein 6 [K01365; EC 3.4.22.15]
CTSS (103247206): cathepsin S [K01368; EC 3.4.22.27]
CTSK (103247207): cathepsin K [K01371; EC 3.4.22.38]
CTSD (103236841): cathepsin [K01379; EC 3.4.23.5]
MMP8 (103248338): matrix metallopeptidase 8 [K01402; EC 3.4.24.34]
MMP9 (103245064): matrix metallopeptidase 9 [K01403; EC 3.4.24.35]
DNM3 (103230583): dynamin 3 [K01528; EC 3.6.5.5]
DNM1 (103239806): dynamin 1 [K01528; EC 3.6.5.5]
ATP6V1H (103236797): ATPase H+ transporting V1 subunit H [K02144]
ATP6V1A (103228299): ATPase H+ transporting V1 subunit [K02145; EC 7.1.2.2]
ATP6V0D1 (103233279): ATPase H+ transporting V0 subunit d1 [K02146]
ATP6V0D2 (103237075): ATPase H+ transporting V0 subunit d2 [K02146]
ATP6V1B2 (103215418): ATPase H+ transporting V1 subunit B2 [K02147]
ATP6V1B1 (103220084): ATPase H+ transporting V1 subunit B1 [K02147]
ATP6V1C2 (103220817): ATPase H+ transporting V1 subunit C2 [K02148]
ATP6V1C1 (103237247): ATPase H+ transporting V1 subunit C1 [K02148]
ATP6V1D (103229206): ATPase H+ transporting V1 subunit [K02149]
ATP6V1E2 (103220345): ATPase H+ transporting V1 subunit E2 [K02150]
ATP6V1E1 (103222872): ATPase H+ transporting V1 subunit E1 [K02150]
ATP6V1F (103226868): ATPase H+ transporting V1 subunit F [K02151]
ATP6V1G1 (103218965): ATPase H+ transporting V1 subunit G1 [K02152]
ATP6V1G2 (103221764): ATPase H+ transporting V1 subunit G2 [K02152]
ATP6V1G3 (103230366): ATPase H+ transporting V1 subunit G3 [K02152]
ATP6V0E2 (103227203): ATPase H+ transporting V0 subunit e2 [K02153]
ATP6V0E1 (103244984): ATPase H+ transporting V0 subunit e1 [K02153]
TCIRG1 (103215553): T-cell immune regulator 1, ATPase H+ transporting V0 subunit a3 [K02154]
ATP6V0A4 (103227405): ATPase H+ transporting V0 subunit a4 [K02154]
ATP6V0A2 (103239340): ATPase H+ transporting V0 subunit a2 [K02154]
ATP6V0A1 (103243409): ATPase H+ transporting V0 subunit a1 [K02154]
103221492: V-type proton ATPase 16 kDa proteolipid subunit-like [K02155]
ATP6V0C (103226843): ATPase H+ transporting V0 subunit c [K02155]
PIK3R1 (103222594): phosphoinositide-3-kinase regulatory subunit 1 [K02649]
PIK3R3 (103224900): phosphoinositide-3-kinase regulatory subunit 3 [K02649]
PIK3R2 (103234391): phosphoinositide-3-kinase regulatory subunit 2 [K02649]
ATP6V0B (103224952): ATPase H+ transporting V0 subunit b [K03661]
ATP6AP1 (103247438): ATPase H+ transporting accessory protein 1 [K03662]
C3 (103234342): complement C3 [K03990]
103215928: mannose-binding protein A-like [K03991]
MBL2 (103216183): mannose binding lectin 2 [K03991]
CR1L (103230172): complement C3b/C4b receptor 1 like [K04011]
CR1 (103231020): complement C3b/C4b receptor 1 (Knops blood group) [K04011]
CD14 (103244663): CD14 molecule [K04391]
RAC1 (103246815): ras-related C3 botulinum toxin substrate 1 (rho family, small GTP binding protein Rac1) [K04392]
DCTN1 (103220033): dynactin subunit 1 [K04648]
THBS4 (103223769): thrombospondin 4 [K04659]
THBS3 (103223887): thrombospondin 3 [K04659]
COMP (103234192): cartilage oligomeric matrix protein [K04659]
THBS2 (103240966): thrombospondin 2 [K04659]
CFTR (103226777): cystic fibrosis transmembrane conductance regulator [K05031; EC 5.6.1.6]
DEFA6 (103215301): defensin, alpha [K05230]
103215303: defensin, alpha [K05230]
DEFA1 (103215304): defensin alpha 1 [K05230]
103247085: defensin, alpha [K05230]
103247087: defensin, alpha [K05230]
TLR1 (103246214): toll like receptor 1 [K05398]
TAP1 (103221692): transporter 1, ATP binding cassette subfamily [K05653; EC 7.4.2.14]
TAP2 (103221694): transporter 2, ATP binding cassette subfamily [K05654; EC 7.4.2.14]
103215020: actin, cytoplasmic 2-like [K05692]
103217237: actin, cytoplasmic 2-like [K05692]
103219323: actin, cytoplasmic 1 [K05692]
103230823: actin-like [K05692]
103240948: actin, cytoplasmic 2-like [K05692]
ACTG1 (103243719): actin gamma 1 [K05692]
ACTB (103246953): actin beta [K05692]
ITGB1 (103238098): integrin subunit beta 1 [K05719]
SYK (103219736): spleen associated tyrosine kinase [K05855; EC 2.7.10.2]
CD36 (103226648): CD36 molecule [K06259]
ITGAM (103231383): integrin subunit alpha M [K06461]
103223675: low affinity immunoglobulin gamma Fc region receptor III [K06463]
ITGB2 (103220048): integrin subunit beta 2 [K06464]
FCGR2A (103223676): Fc fragment of IgG receptor IIa [K06472]
ITGA2 (103221285): integrin subunit alpha 2 [K06481]
ITGA5 (103238438): integrin subunit alpha 5 [K06484]
ITGAV (103217487): integrin subunit alpha V [K06487]
ITGB3 (103243277): integrin subunit beta 3 [K06493]
CD63 (103238483): CD63 molecule [K06497]
FCGR1A (103247163): high affinity immunoglobulin gamma Fc receptor I [K06498]
FCAR (103235282): Fc fragment of IgA receptor [K06513]
LAMP1 (103214841): lysosomal associated membrane protein 1 [K06528]
LAMP2 (103247358): lysosomal associated membrane protein 2 [K06528]
MSR1 (103215378): macrophage scavenger receptor 1 [K06558]
PLA2R1 (103217167): phospholipase A2 receptor 1 [K06560]
MRC1 (103237962): mannose receptor C-type 1 [K06560]
MRC2 (103243244): mannose receptor C type 2 [K06560]
CD209 (103233813): CD209 molecule [K06563]
ITGB5 (103228149): integrin subunit beta 5 [K06588]
Chsa-B (103221775): HLA class I histocompatibility antigen, B-67 alpha chain-like [K06751]
Chsa-B (103221786): class I histocompatibility antigen, Gogo-B*0101 alpha chain-like [K06751]
Chsa-A (103221837): popy class I histocompatibility antigen, alpha chain E [K06751]
103221863: mamu class I histocompatibility antigen, alpha chain F-like [K06751]
103222361: HLA class I histocompatibility antigen, B-14 alpha chain-like [K06751]
103222362: class I histocompatibility antigen, Gogo-B*0101 alpha chain-like [K06751]
Chsa-A (103247140): HLA class I histocompatibility antigen, A-11 alpha chain [K06751]
103247147: HLA class I histocompatibility antigen, B-45 alpha chain-like [K06751]
MHC-DPB1 (103221682): major histocompatibility complex, class II, DP beta 1 [K06752]
MHC-DPA1 (103221683): major histocompatibility complex, class II, DP alpha 1 [K06752]
MHC-DOA (103221684): major histocompatibility complex, class II, DO alpha [K06752]
MHC-DMA (103221688): HLA class II histocompatibility antigen, DM alpha chain [K06752]
MHC-DMB (103221689): major histocompatibility complex, class II, DM beta [K06752]
MHC-DOB (103221695): major histocompatibility complex, class II, DO beta [K06752]
MHC-DQB1 (103221696): major histocompatibility complex, class II, DQ beta 1 [K06752]
MHC-DQA1 (103221698): major histocompatibility complex, class II, DQ alpha 1 [K06752]
103221700: HLA class II histocompatibility antigen, DRB1-4 beta chain-like [K06752]
103221702: HLA class II histocompatibility antigen, DRB1-4 beta chain [K06752]
MHC-DRA (103221704): major histocompatibility complex, class II, DR alpha [K06752]
103247136: HLA class II histocompatibility antigen, DP alpha 1 chain [K06752]
103247138: HLA class II histocompatibility antigen, DP beta 1 chain-like [K06752]
103247148: HLA class II histocompatibility antigen, DRB1-15 beta chain [K06752]
103224088: uncharacterized LOC103224088 [K06856]
103229820: putative V-set and immunoglobulin domain-containing-like protein IGHV4OR15-8 [K06856]
103229828: putative V-set and immunoglobulin domain-containing-like protein IGHV4OR15-8 [K06856]
103229838: putative V-set and immunoglobulin domain-containing-like protein IGHV4OR15-8 [K06856]
103229839: uncharacterized LOC103229839 [K06856]
103229845: putative V-set and immunoglobulin domain-containing-like protein IGHV4OR15-8 [K06856]
103229849: putative V-set and immunoglobulin domain-containing-like protein IGHV4OR15-8 [K06856]
103229850: putative V-set and immunoglobulin domain-containing-like protein IGHV4OR15-8 [K06856]
103229864: uncharacterized LOC103229864 [K06856]
103229935: uncharacterized LOC103229935 [K06856]
103229939: putative V-set and immunoglobulin domain-containing-like protein IGHV4OR15-8 [K06856]
103229942: uncharacterized LOC103229942 [K06856]
103229943: uncharacterized LOC103229943 [K06856]
103247608: uncharacterized LOC103247608 [K06856]
SEC61G (103226057): Sec61 translocon gamma subunit [K07342]
TUBA3E (103216844): tubulin alpha 3e [K07374]
TUBA4A (103217904): tubulin alpha 4a [K07374]
TUBA8 (103222884): tubulin alpha 8 [K07374]
TUBAL3 (103237818): tubulin alpha like 3 [K07374]
TUBA1B (103238260): tubulin alpha 1b [K07374]
TUBA1A (103238261): tubulin alpha 1a [K07374]
103238262: tubulin alpha-1C chain [K07374]
103247857: tubulin alpha-3 chain [K07374]
TUBB (103221819): tubulin beta class I [K07375]
TUBB2A (103222274): tubulin beta-2B chain-like [K07375]
103222280: tubulin beta-2B chain [K07375]
TUBB6 (103222808): tubulin beta 6 class V [K07375]
TUBB3 (103233496): tubulin beta-3 chain [K07375]
103233776: tubulin beta-4A chain-like [K07375]
TUBB4A (103233777): tubulin beta-4A chain [K07375]
103239540: tubulin beta-8 chain [K07375]
TUBB4B (103239564): tubulin beta 4B class IVb [K07375]
TUBB1 (103243432): tubulin beta 1 class VI [K07375]
RAC2 (103223272): ras-related C3 botulinum toxin substrate 2 (rho family, small GTP binding protein Rac2) [K07860]
RAB27A (103245590): RAB27A, member RAS oncogene family [K07885]
RAB27B (103244241): RAB27B, member RAS oncogene family [K07886]
RAB5A (103241745): RAB5A, member RAS oncogene family [K07887]
RAB5B (103238494): RAB5B, member RAS oncogene family [K07888]
RAB5C (103243420): RAB5C, member RAS oncogene family [K07889]
RAB7A (103228088): RAB7A, member RAS oncogene family [K07897; EC 3.6.5.2]
RAB7B (103230208): RAB7B, member RAS oncogene family [K07898]
CYBA (103233451): cytochrome b-245 light chain [K08009]
NCF2 (103230452): neutrophil cytosolic factor 2 [K08010]
NCF1 (103246614): neutrophil cytosolic factor 1 [K08011]
NCF4 (103223257): neutrophil cytosolic factor 4 [K08012]
CANX (103245105): calnexin [K08054]
CALR (103234003): calreticulin [K08057]
PIK3R4 (103241695): phosphoinositide-3-kinase regulatory subunit 4 [K08333; EC 2.7.11.1]
BECN2 (103230857): beclin-2 [K08334]
BECN1 (103243387): beclin 1 [K08334]
ATG12 (103244369): autophagy related 12 [K08336]
ATG7 (103228012): autophagy related 7 [K08337]
ATG5 (103240649): autophagy related 5 [K08339]
GABARAPL1 (103218578): GABA type [K08341]
103231198: gamma-aminobutyric acid receptor-associated protein-like 3 [K08341]
GABARAPL2 (103233317): GABA type [K08341]
GABARAP (103242281): GABA type [K08341]
ATG4B (103218245): autophagy related 4B cysteine peptidase [K08342; EC 3.4.22.-]
ATG4C (103224699): autophagy related 4C cysteine peptidase [K08342; EC 3.4.22.-]
ATG4A (103232466): autophagy related 4A cysteine peptidase [K08342; EC 3.4.22.-]
ATG4D (103233906): autophagy related 4D cysteine peptidase [K08342; EC 3.4.22.-]
ATG3 (103228318): autophagy related 3 [K08343]
STX7 (103240361): syntaxin 7 [K08488]
STX18 (103246385): syntaxin 18 [K08492]
SNAP23 (103245766): synaptosome associated protein 23 [K08508]
VAMP7 (103232866): vesicle associated membrane protein 7 [K08515]
SEC22B (103224079): SEC22 homolog B, vesicle trafficking protein [K08517]
OLR1 (103218575): oxidized low density lipoprotein receptor 1 [K08763]
SEC61B (103219137): Sec61 translocon beta subunit [K09481]
COLEC12 (103222674): collectin subfamily member 12 [K10062]
COLEC11 (103220911): collectin subfamily member 11 [K10066]
SFTPA2 (103215930): pulmonary surfactant-associated protein A [K10067]
SFTPD (103215927): surfactant protein D [K10068]
CLEC7A (103218570): C-type lectin domain family 7 member A [K10074]
M6PR (103218540): mannose-6-phosphate receptor, cation dependent [K10089]
FCN3 (103225287): ficolin 3 [K10104]
FCN1 (103239660): ficolin 1 [K10104]
103239661: ficolin-2-like [K10104]
103239662: ficolin-2 [K10104]
TLR2 (103236415): toll-like receptor 2 [K10159]
TLR4 (103218937): toll like receptor 4 [K10160]
TLR6 (103246211): toll like receptor 6 [K10169]
DYNC1H1 (103229725): dynein cytoplasmic 1 heavy chain 1 [K10413]
DYNC2H1 (103248352): dynein cytoplasmic 2 heavy chain 1 [K10414]
DYNC1I2 (103217307): dynein cytoplasmic 1 intermediate chain 2 [K10415]
DYNC1I1 (103226521): dynein cytoplasmic 1 intermediate chain 1 [K10415]
DYNC1LI2 (103233128): dynein cytoplasmic 1 light intermediate chain 2 [K10416]
DYNC1LI1 (103242059): dynein cytoplasmic 1 light intermediate chain 1 [K10416]
DYNC2LI1 (103220383): dynein cytoplasmic 2 light intermediate chain 1 [K10417]
103227169: dynein light chain 1, cytoplasmic [K10418]
DYNLL1 (103239255): dynein light chain LC8-type 1 [K10418]
DYNLL2 (103242859): dynein light chain LC8-type 2 [K10418]
DYNLRB2 (103233354): dynein light chain roadblock-type 2 [K10419]
DYNLRB1 (103248770): dynein light chain roadblock-type 1 [K10419]
DYNLT1 (103240805): dynein light chain Tctex-type 1 [K10420]
DYNLT3 (103247464): dynein light chain Tctex-type 3 [K10420]
DCTN2 (103238574): dynactin subunit 2 [K10424]
DCTN3 (103219258): dynactin subunit 3 [K10425]
103237427: dynactin subunit 4-like [K10426]
DCTN4 (103244802): dynactin subunit 4 [K10426]
DCTN5 (103229803): dynactin subunit 5 [K10427]
DCTN6 (103215570): dynactin subunit 6 [K10428]
103219881: microtubule-associated proteins 1A/1B light chain 3B [K10435]
MAP1LC3C (103230861): microtubule associated protein 1 light chain 3 gamma [K10435]
MAP1LC3B (103233426): microtubule associated protein 1 light chain 3 beta [K10435]
MAP1LC3A (103248775): microtubule associated protein 1 light chain 3 alpha [K10435]
MPO (103242854): myeloperoxidase [K10789; EC 1.11.2.2]
SEC61A1 (103228100): Sec61 translocon alpha 1 subunit [K10956]
SEC61A2 (103237891): protein transport protein Sec61 subunit alpha isoform 2-like [K10956]
ANPEP (103231162): alanyl aminopeptidase, membrane [K11140; EC 3.4.11.2]
HGS (103243727): hepatocyte growth factor-regulated tyrosine kinase substrate [K12182]
EEA1 (103238861): early endosome antigen 1 [K12478]
FCGR2B (103223672): Fc fragment of IgG receptor IIb [K12560]
STX4 (103231192): syntaxin 4 [K13502]
103221223: vesicle-associated membrane protein 2 [K13504]
VAMP2 (103242343): vesicle associated membrane protein 2 [K13504]
VAMP3 (103225670): vesicle associated membrane protein 3 [K13505]
STX12 (103225278): syntaxin 12 [K13813]
CORO1A (103230510): coronin 1A [K13882]
RILP (103242107): Rab interacting lysosomal protein [K13883]
MARCO (103216933): macrophage receptor with collagenous structure [K13884]
SCARB1 (103239351): scavenger receptor class B member 1 [K13885]
LYZ (103238695): lysozyme [K13915; EC 3.2.1.17]
ALB (103235779): albumin [K16141]
ACTR1A (103216438): ARP1 actin-related protein 1 homolog A, centractin alpha [K16575]
ACTR1B (103241091): ARP1 actin-related protein 1 homolog B, centractin beta [K16575]
ACTR10 (103229088): actin-related protein 10 homolog [K16576]
THBS1 (103245860): thrombospondin 1 [K16857]
LTF (103227538): lactotransferrin [K17283; EC 3.4.21.-]
ATG16L1 (103218104): autophagy related 16 like 1 [K17890]
RUBCN (103242017): RUN and cysteine rich domain containing beclin 1 interacting protein [K19330]
RABGEF1 (103246590): RAB guanine nucleotide exchange factor 1 [K20131]
OSBPL1A (103222619): oxysterol binding protein like 1A [K20174]
OSBPL2 (103243098): oxysterol binding protein like 2 [K20174]
VPS11 (103248617): VPS11, CORVET/HOPS core subunit [K20179]
VPS16 (103247047): VPS16, CORVET/HOPS core subunit [K20180]
VPS18 (103245809): VPS18, CORVET/HOPS core subunit [K20181]
VPS33A (103239305): VPS33A, CORVET/HOPS core subunit [K20182]
VPS39 (103246099): VPS39, HOPS complex subunit [K20183]
VPS41 (103226195): VPS41, HOPS complex subunit [K20184]
MON1A (103227651): MON1 homolog A, secretory trafficking associated [K20195]
MON1B (103233331): MON1 homolog B, secretory trafficking associated [K20195]
ATG16L2 (103248007): autophagy related 16 like 2 [K20868]
LCN2 (103239811): lipocalin 2 [K21129]
UVRAG (103248068): UV radiation resistance associated [K21249]
CYBB (103247465): cytochrome b-245 heavy chain [K21421; EC 1.-.-.-]
HVCN1 (103239116): hydrogen voltage gated channel 1 [K22644]
DNM2 (103233911): dynamin 2 [K23484; EC 3.6.5.5]
AZU1 (103233574): azurocidin 1 [K24665]
BPI (103246279): bactericidal permeability-increasing protein [K25374]
TIMD4 (103244856): T-cell immunoglobulin and mucin domain-containing protein 4 [K26936]
103247663: vacuolar fusion protein CCZ1 homolog B-like [K27045]
GAPVD1 (103239870): GTPase activating protein and VPS9 domains 1 [K27566]

This pathway is Phagosome - Chlorocebus sabaeus (green monkey).
KEGG pathway csab04145
Class: Cellular Processes > Transport and catabolism
